Gut microbiome atlas model msp_1178: Purine metabolism
Organism: unclassified Muribaculaceae (metagenomic species pangenome msp_1178)
47 reactions.
The model file names no subsystems; reactions are grouped by the subsystem or pathway that their identifiers have in BiGG, VMH, KEGG or MetaCyc, so a group may be only a fragment of its pathway.

1. ATP pyrophosphate-lyase (cyclizing), EC 4.6.1.1
   ATP -> PPi + cAMP  (cytosol)

2. AMP phosphoribohydrolase, EC 3.2.2.4
   H2O + AMP <-> ribose-5-phosphate + Adenine  (cytosol)

3. AMP:pyrophosphate phosphoribosyltransferase, EC 2.4.2.7, 2.4.2.8
   PRPP + Adenine -> PPi + AMP  (cytosol)

4. Adenosine:orthophosphate ribosyltransferase, EC 2.4.2.1
   Phosphate + H+ + Adenosine <-> Adenine + Ribose 1-phosphate  (cytosol)

5. Deoxyadenosine:orthophosphate ribosyltransferase, EC 2.4.2.1, 2.4.2.4
   Phosphate + H+ + Deoxyadenosine <-> Adenine + deoxyribose-1-phosphate  (cytosol)

6. Deoxyguanosine:orthophosphate ribosyltransferase, EC 2.4.2.1, 2.4.2.4
   Phosphate + H+ + Deoxyguanosine <-> Guanine + deoxyribose-1-phosphate  (cytosol)

7. GMP:pyrophosphate phosphoribosyltransferase, EC 2.4.2.7, 2.4.2.8, 2.4.2.22
   PRPP + Guanine -> PPi + GMP  (cytosol)

8. ATP:(d)GMP phosphotransferase, EC 2.7.4.8
   ATP + GMP <-> ADP + GDP  (cytosol)

9. Xanthosine-5'-phosphate:ammonia ligase (AMP-forming), EC 6.3.4.1, 6.3.5.2
   ATP + NH3 + XMP <-> PPi + AMP + H+ + GMP  (cytosol)

10. guanosine:orthophosphate ribosyltransferase, EC 2.4.2.1, 2.4.2.15
   Phosphate + H+ + Guanosine <-> Guanine + Ribose 1-phosphate  (cytosol)

11. inosine:orthophosphate ribosyltransferase, EC 2.4.2.1, 2.4.2.15
   Phosphate + H+ + Inosine <-> HYXN + Ribose 1-phosphate  (cytosol)

12. IMP:pyrophosphate phosphoribosyltransferase, EC 2.4.2.8
   PRPP + HYXN -> PPi + IMP  (cytosol)

13. IMP 1,2-hydrolase (decyclizing), EC 3.5.4.10
   H2O + IMP <-> FAICAR  (cytosol)

14. IMP:NAD+ oxidoreductase, EC 1.1.1.205
   H2O + NAD + IMP <-> NADH + H+ + XMP  (cytosol)

15. Xanthosine-5'-phosphate:L-glutamine amido-ligase (AMP-forming), EC 6.3.5.2
   H2O + ATP + L-Glutamine + XMP -> PPi + AMP + L-Glutamate + H+ + GMP  (cytosol)

16. IMP:L-aspartate ligase (GDP-forming), EC 6.3.4.4
   GTP + L-Aspartate + IMP <-> Phosphate + GDP + 2 H+ + Adenylosuccinate  (cytosol)

17. N6-(1,2-Dicarboxyethyl)AMP AMP-lyase, EC 4.3.2.2
   Adenylosuccinate <-> AMP + Fumarate  (cytosol)

18. 1-(5'-Phosphoribosyl)-5-amino-4-(N-succinocarboxamide)-imidazole, EC 4.3.2.2
   SAICAR <-> Fumarate + AICAR  (cytosol)

19. 10-Formyltetrahydrofolate:5'-phosphoribosyl-5-amino-4-, EC 2.1.2.3
   10-Formyltetrahydrofolate + AICAR -> Tetrahydrofolate + FAICAR  (cytosol)

20. Xanthine:NAD+ oxidoreductase, EC 1.17.1.4, 1.1.1.204
   H2O + NAD + HYXN <-> NADH + H+ + XAN  (cytosol)

21. xanthine:NAD+ oxidoreductase, EC 1.17.1.4, 1.1.1.204
   H2O + NAD + XAN -> NADH + H+ + Urate  (cytosol)

22. XMP:pyrophosphate phosphoribosyltransferase, EC 2.4.2.22, 2.4.2.8
   PRPP + XAN -> PPi + XMP  (cytosol)

23. Xanthosine:orthophosphate ribosyltransferase, EC 2.4.2.1
   Phosphate + H+ + Xanthosine <-> XAN + Ribose 1-phosphate  (cytosol)

24. Deoxyinosine:orthophosphate ribosyltransferase, EC 2.4.2.1, 2.4.2.4
   Phosphate + H+ + Deoxyinosine <-> HYXN + deoxyribose-1-phosphate  (cytosol)

25. ATP:nucleoside-diphosphate phosphatransferase, EC 2.7.4.6
   ATP + GDP <-> ADP + GTP  (cytosol)

26. ATP:nucleoside-diphosphate phosphatransferase, EC 2.7.4.6
   ATP + NDP <-> ADP + NTP  (cytosol)

27. Guanosine 5'-triphosphate pyrophosphohydrolase, EC 3.6.1.8, 3.6.1.19
   H2O + GTP -> PPi + GMP  (cytosol)

28. ATP:GTP 3'-pyrophosphotransferase, EC 2.7.6.5
   ATP + GTP -> AMP + Guanosine 5'-triphosphate,3'-diphosphate  (cytosol)

29. GTP pyrophosphate-lyase (cyclizing), EC 4.6.1.1, 4.6.1.2
   GTP -> PPi + cGMP  (cytosol)

30. ATP:nucleoside-diphosphate phosphatransferase, EC 2.7.4.6
   ATP + IDP <-> ADP + ITP  (cytosol)

31. Inosine 5'-triphosphate pyrophosphohydrolase, EC 3.6.1.8, 3.6.1.19
   H2O + ITP -> PPi + IMP  (cytosol)

32. 5-Phosphoribosylamine:pyrophosphate phosphoribosyltransferase, EC 2.4.2.14
   H2O + L-Glutamine + PRPP -> PPi + L-Glutamate + 5-Phosphoribosylamine  (cytosol)

33. 5-Phospho-D-ribosylamine:glycine ligase (ADP-forming), EC 6.3.4.13
   ATP + Glycine + 5-Phosphoribosylamine -> ADP + Phosphate + H+ + GAR  (cytosol)

34. 10-Formyltetrahydrofolate:5'-phosphoribosylglycinamide, EC 2.1.2.2
   10-Formyltetrahydrofolate + GAR -> H+ + Tetrahydrofolate + N-Formyl-GAR  (cytosol)

35. 5'-Phosphoribosylformylglycinamide:L-glutamine amido-ligase, EC 6.3.5.3
   H2O + ATP + L-Glutamine + N-Formyl-GAR -> ADP + Phosphate + L-Glutamate + H+ + 5'-Phosphoribosylformylglycinamidine  (cytosol)

36. 2-(Formamido)-N1-(5-phosphoribosyl)acetamidine cyclo-ligase, EC 6.3.3.1
   ATP + 5'-Phosphoribosylformylglycinamidine <-> ADP + Phosphate + H+ + AIR  (cytosol)

37. dGTP triphosphohydrolase, EC 3.1.5.1
   H+ + Deoxyguanosine + Triphosphate -> H2O + dGTP  (cytosol)

38. 2'-Deoxyguanosine 5'-triphosphate pyrophosphohydrolase, EC 3.6.1.19
   H2O + dGTP -> PPi + dGMP  (cytosol)

39. ATP:(d)GMP phosphotransferase, EC 2.7.4.12, 2.7.4.8
   ATP + dGMP <-> ADP + dGDP  (cytosol)

40. ATP:nucleoside-diphosphate phosphatransferase, EC 2.7.4.6
   ATP + dGDP <-> ADP + dGTP  (cytosol)

41. XTP pyrophosphohydrolase, EC 3.6.1.19
   H2O + XTP -> PPi + XMP  (cytosol)

42. ATP:nucleoside-diphosphate phosphatransferase, EC 2.7.4.6
   ATP + dIDP <-> ADP + dITP  (cytosol)

43. 2'-Deoxyinosine-5'-triphosphate pyrophosphohydrolase, EC 3.6.1.19
   H2O + dITP -> PPi + dIMP  (cytosol)

44. 1-(5'-Phosphoribosyl)-5-amino-4-imidazolecarboxamide:pyrophosphate, EC 2.4.2.7
   PRPP + 5-Amino-4-imidazolecarboxyamide -> PPi + AICAR  (cytosol)

45. 1-(5-Phosphoribosyl)-5-amino-4-carboxyimidazole:L-aspartate ligase, EC 6.3.2.6
   ATP + L-Aspartate + 5'-Phosphoribosyl-4-carboxy-5-aminoimidazole -> ADP + Phosphate + 2 H+ + SAICAR  (cytosol)

46. Ribonucleotide reductase: GDP, EC 1.17.4.1
   GDP + trdrd -> H2O + dGDP + trdox  (cytosol)

47. Ribonucleotide reductase: GTP, EC 1.17.4.2
   GTP + trdrd -> H2O + dGTP + trdox  (cytosol)